One subsystem of EMBL GEMs Desulfurella amilsii TR1, a genome-scale metabolic model of Desulfurella amilsii TR1: 11 reactions and 11 genes.
The model file names no subsystems; reactions are grouped by the subsystem or pathway that their identifiers have in BiGG, VMH, KEGG or MetaCyc, so a group may be only a fragment of its pathway.

1. Aspartate kinase, EC 2.7.2.4
   L-Aspartate + ATP <=> 4-Phospho-L-aspartate + ADP  (cytosol)
   Genes: WP_086032892.1

2. Aspartate-semialdehyde dehydrogenase, EC 1.2.1.11
   L-Aspartate 4-semialdehyde + NADP+ + Phosphate <=> 4-Phospho-L-aspartate + H+ + NADPH  (cytosol)
   Genes: WP_086034482.1

3. L-allo-threonine dehydrogenase, EC 1.1.1.381
   L-Allo-threonine + NADP+ <=> L-2-Amino-3-oxobutanoate + H+ + NADPH  (cytosol)
   Genes: WP_086033495.1

4. Diaminopimelate epimerase, EC 5.1.1.7
   LL-2,6-Diaminoheptanedioate <=> Meso-2,6-Diaminoheptanedioate  (cytosol)
   Genes: WP_086034630.1

5. Diaminopimelate decarboxylase, EC 4.1.1.20
   Meso-2,6-Diaminoheptanedioate + H+ => CO2 + L-Lysine  (cytosol)
   Genes: WP_086034629.1

6. Homoserine dehydrogenase (NADPH), EC 1.1.1.3
   L-Homoserine + NADP+ <=> L-Aspartate 4-semialdehyde + H+ + NADPH  (cytosol)
   Genes: WP_086034663.1

7. Dihydrodipicolinate synthase
   L-Aspartate 4-semialdehyde + Pyruvate => 2,3-Dihydrodipicolinate + H+ + 2 H2O  (cytosol)
   Genes: WP_086034631.1

8. Dihydrodipicolinate reductase (NADPH), EC 1.3.1.26
   2,3-Dihydrodipicolinate + H+ + NADPH => NADP+ + 2,3,4,5-Tetrahydrodipicolinate  (cytosol)
   Genes: WP_086034632.1

9. Homoserine kinase, EC 2.7.1.39
   ATP + L-Homoserine => ADP + H+ + O-Phospho-L-homoserine  (cytosol)

10. Threonine synthase, EC 4.2.3.1
   H2O + O-Phospho-L-homoserine => Phosphate + L-Threonine  (cytosol)
   Genes: WP_086033565.1 or WP_086034229.1

11. Succinyldiaminopimelate transaminase, EC 2.6.1.17
   2-Oxoglutarate + N-Succinyl-LL-2,6-diaminoheptanedioate <=> L-Glutamate + N-Succinyl-2-L-amino-6-oxoheptanedioate  (cytosol)
   Genes: WP_086032845.1

Subsystem: Threonine and Lysine Metabolism